Organism: Micromonas commoda
Source: MapMan bin assignment (PLAZA 5.0)

Translocase component (1):
MCO11G659

Component MHF1 (1):
MCO03G152

Component MHF2 (1):
MCO11G116

MapMan bin: Cell cycle organisation > mitosis and meiosis > meiotic recombination > meiotic crossover > FANCM-MHF DNA remodeling complex
Identifier: 13.3.5.5.4
Parent bin: Cell cycle organisation > mitosis and meiosis > meiotic recombination > meiotic crossover
Child terms with annotated genes: Cell cycle organisation > mitosis and meiosis > meiotic recombination > meiotic crossover > FANCM-MHF DNA remodeling complex > DNA translocase component FANCM (1); Cell cycle organisation > mitosis and meiosis > meiotic recombination > meiotic crossover > FANCM-MHF DNA remodeling complex > component MHF1 (1); Cell cycle organisation > mitosis and meiosis > meiotic recombination > meiotic crossover > FANCM-MHF DNA remodeling complex > component MHF2 (1)
